Organism: Marchantia polymorpha
Source: MapMan bin assignment (MapMan store resource 538)

Genes assigned to this bin (1):
- mapoly0138s0007

MapMan bin: Protein biosynthesis > translation initiation > Pre-Initiation Complex (PIC) module > eIF2 Met-tRNA binding factor activity > eIF2B GDP recycling complex > component eIF2B-delta
Identifier: 17.3.1.2.4.4
Parent bin: Protein biosynthesis > translation initiation > Pre-Initiation Complex (PIC) module > eIF2 Met-tRNA binding factor activity > eIF2B GDP recycling complex
